485880.11 (emmamglass/ProbioticsAndWomensHealth): Porphyrin and chlorophyll metabolism
Organism: Pseudomonas kurunegalensis
50 reactions and 63 genes.
The model file names no subsystems; reactions are grouped by the subsystem or pathway that their identifiers have in BiGG, VMH, KEGG or MetaCyc, so a group may be only a fragment of its pathway.
Gene identifiers with a prefix, such as msl:Msil_2052, appear to be sequence matches in KEGG and can belong to other species.

- Chlorophyllide + Reducedferredoxin + 2 H+ ⇌ 2-deacetyl-2-vinyl bacteriochlorophyllide a + Oxidizedferredoxin in the cytosol. 3-vinylbacteriochlorophyllide-a:ferredoxin oxidoreductase, encoded by msl:Msil_2052.
- 2-devinyl-2-hydroxyethylchlorophyllide a + 2 H+ + Reducedferredoxin ⇌ 3-Hydroxyethylbacteriochlorophyllide a + Oxidizedferredoxin in the cytosol. 3-hydroxyethylbacteriochlorophyllide-a:ferredoxin oxidoreductase, encoded by msl:Msil_2052.
- Cobalt-precorrin 8 ⇌ Cobyrinate + H+ in the cytosol. precorrin-8X methylmutase (EC 5.4.1.2, 5.4.99.60), encoded by pput:L483_29290 or calh:IJ00_25370.
- 2 H2O + 2 ATP + 2 L-Glutamine + Cobyrinate ⇌ Cob(II)yrinate diamide + 2 ADP + 2 Phosphate + 2 L-Glutamate + 2 H+ in the cytosol. Cobyrinate:L-Glutamine Amido-Ligase (Adp-Forming) (EC 6.3.5.11), encoded by ppuh:B479_06400.
- Adenosyl cobyrinate diamide + 4 H2O + 4 ATP + 4 L-Glutamine ⇌ Adenosylcobyric acid + 4 ADP + 4 Phosphate + 4 L-Glutamate + 4 H+ in the cytosol. adenosylcobyric acid synthase (glutamine-hydrolysing) (EC 6.3.5.10), encoded by ppun:PP4_40940.
- 2 H2O + 2 ATP + 2 L-Glutamine + Hydrogenobyrinate ⇌ Hydrogenobyrinate diamide + 2 ADP + 2 Phosphate + 2 L-Glutamate + 2 H+ in the cytosol. rxn06887 (EC 6.3.5.9), encoded by ppuh:B479_06400.
- H2O + ATP + Co2+ + Hydrogenobyrinate diamide ⇌ ADP + Phosphate + 5 H+ + Cob(II)yrinate diamide in the cytosol. Hydrogenobyrinic-Acid-A,C-Diamide:Cobalt Cobalt-Ligase (Adp-Forming) (EC 6.6.1.2), encoded by ppx:T1E_1713.
- (R)-1-Aminopropan-2-yl phosphate + Adenosylcobyric acid + ATP ⇌ Adenosyl cobinamide phosphate + ADP + Phosphate + H+ in the cytosol. Adenosylcobinamide-Phosphate Synthase (EC 6.3.1.10), encoded by ppg:PputGB1_1274 or ppun:PP4_40950 or pbh:AAW51_3750 or thv:ADU37_CDS17790.
- GTP + Adenosyl cobinamide ⇌ GDP + H+ + Adenosyl cobinamide phosphate in the cytosol. rxn04413 (EC 2.7.1.156), encoded by ppg:PputGB1_1277.
- GTP + Adenosyl cobinamide phosphate ⇌ Adenosylcobinamide-GDP + PPi in the cytosol. Adenosyl cobinamide phosphate guanyltransferase (EC 2.7.7.62), encoded by ppg:PputGB1_1277.
- Adenosylcobinamide-GDP + alpha-Ribazole ⇌ H+ + GMP + Calomide in the cytosol. Cobs (EC 2.7.8.26), encoded by ppf:Pput_4038.
- Cbl + ATP ⇌ Calomide + Triphosphate in the cytosol. Atp:Cob(I)Alamin Co-Beta-Adenosyltransferase (EC 2.5.1.17), encoded by ppt:PPS_4344 or ppt:PPS_1323 or tto:Thethe_02117.
- Cobinamide + ATP ⇌ Triphosphate + Adenosyl cobinamide in the cytosol. ATP:cobinamide Cobeta-adenosyltransferase (EC 2.5.1.17), encoded by ppt:PPS_4344 or ppt:PPS_1323 or tto:Thethe_02117.
- Cob(I)yrinate diamide + ATP ⇌ Adenosyl cobyrinate diamide + Triphosphate in the cytosol. ATP:cob(I)yrinic acid-a,c-diamide Cobeta-adenosyltransferase (EC 2.5.1.17), encoded by ppt:PPS_4344 or ppt:PPS_1323 or tto:Thethe_02117.
- 1-Aminopropan-2-ol + ATP + Adenosylcobyric acid ⇌ Adenosyl cobinamide + ADP + Phosphate + H+ in the cytosol. adenosylcobyric acid:(R)-1-aminopropan-2-ol ligase (ADP-forming) (EC 6.3.1.10), encoded by ppg:PputGB1_1274 or ppun:PP4_40950 or pbh:AAW51_3750 or thv:ADU37_CDS17790.
- Adenosyl cobinamide + ATP ⇌ Adenosyl cobinamide phosphate + ADP + H+ in the cytosol. Adenosyl cobinamide kinase (EC 2.7.1.156), encoded by ppg:PputGB1_1277.
- Precorrin 6B + 2 S-Adenosyl-L-methionine ⇌ Precorrin 8 + CO2 + 2 S-Adenosyl-homocysteine + 2 H+ in the cytosol. S-Adenosyl-L-Methionine:1-Precorrin-6Y C5,15-Methyltransferase (C-12-Decarboxylating) (EC 2.1.1.132), encoded by ppg:PputGB1_4886.
- UroporphyrinogenIII + 2 S-Adenosyl-L-methionine ⇌ Precorrin 2 + 2 S-Adenosyl-homocysteine + H+ in the cytosol. Uroporphyrinogen Methyltransferase (EC 2.1.1.107), encoded by ppf:Pput_0210 or ppt:PPS_1654 or fmy:HO273_02705 or ppu:PP_3999.
- Precorrin 3B + S-Adenosyl-L-methionine ⇌ Precorrin 4 + S-Adenosyl-homocysteine + 2 H+ in the cytosol. S-Adenosyl-L-methionine:precorrin-3B C17-methyltransferase (EC 2.1.1.131), encoded by pput:L483_29280.
- Cobalt-precorrin 3 + S-Adenosyl-L-methionine ⇌ Cobalt-precorrin 4 + S-Adenosyl-homocysteine + H+ in the cytosol. precorrin-3B C17-methyltransferase (EC 2.1.1.131), encoded by pput:L483_29280.
- S-Adenosyl-L-methionine + Cobalt-precorrin 5B ⇌ Cobalt-precorrin 6 + S-Adenosyl-homocysteine + H+ in the cytosol. S-Adenosyl-L-Methionine:Cobalt-Precorrin-5B (C1)-Methyltransferase (EC 2.1.1.195), encoded by fpr:FP2_02770 or fpa:FPR_29210 or ppf:Pput_4709 or pth:PTH_0951 or fpra:CG447_11805.
- S-Adenosyl-L-methionine + Precorrin 4 ⇌ Precorrin 5 + S-Adenosyl-homocysteine + H+ in the cytosol. S-adenosyl-L-methionine:precorrin-4 C11 methyltransferase (EC 2.1.1.133), encoded by ppb:PPUBIRD1_2378.
- S-Adenosyl-L-methionine + Cobalt-precorrin 4 ⇌ S-Adenosyl-homocysteine + Cobalt-precorrin 5 in the cytosol. Precorrin-4 C11-Methyltransferase (EC 2.1.1.133), encoded by ppb:PPUBIRD1_2378.
- H2O + S-Adenosyl-L-methionine + Precorrin 5 ⇌ S-Adenosyl-homocysteine + Acetate + 2 H+ + Precorrin 6A in the cytosol. Precorrin 5 <=> Precorrin 6X (EC 2.1.1.152), encoded by pput:L483_19690.
- S-Adenosyl-L-methionine + Precorrin 2 ⇌ Precorrin 3A + S-Adenosyl-homocysteine + H+ in the cytosol. S-Adenosyl-L-methionine:precorrin-4 C20-methyltransferase (EC 2.1.1.130), encoded by ppt:PPS_4671.
- S-Adenosyl-L-methionine + Cobalt-precorrin 2 ⇌ Cobalt-factor III + S-Adenosyl-homocysteine + H+ in the cytosol. S-adenosyl-L-methionine:cobalt-factor-II C20-methyltransferase (EC 2.1.1.151), encoded by ppt:PPS_4671.
- NADH + O2 + 2 H+ + Precorrin 3A ⇌ H2O + NAD + Precorrin 3B in the cytosol. precorrin-3A,NADH:oxygen oxidoreductase (20-hydroxylating) (EC 1.14.13.83), encoded by ppun:PP4_48990.
- NADP + Precorrin 6B ⇌ Precorrin 6A + NADPH + H+ in the cytosol. precorrin-6Y:NADP+ oxidoreductase (EC 1.3.1.54), encoded by pput:L483_29310.
- Cobalt-precorrin 5 + H2O ⇌ Cobalt-precorrin 5B + H+ + Acetaldehyde in the cytosol. Cobalt-Precorrin5A Hydrolase (EC 3.7.1.12), encoded by pput:L483_29280 or ppf:Pput_2353.
- NADPH + 2 H+ + Cobalt-precorrin 6 ⇌ Cobalt-precorrin 6B + NADP in the cytosol. precorrin-6A reductase (EC 1.3.1.54), encoded by pput:L483_29310.
- NAD + Precorrin 2 ⇌ NADH + 2 H+ + Sirohydrochlorin in the cytosol. S-Adenosyl-L-methionine:uroporphyrin-III C-methyltransferase (EC 1.3.1.76), encoded by fmy:HO273_02705 or ppu:PP_3999.
- Co2+ + Sirohydrochlorin ⇌ Cobalt-precorrin 2 + 2 H+ in the cytosol. Anaerobic Cobalt Chelatase (EC 4.99.1.3), encoded by kal:KALB_1452.
- Sirohydrochlorin + Fe2+ ⇌ Siroheme + 2 H+ in the cytosol. Sirohydrochlorin Ferrochelatase (EC 4.99.1.4), encoded by fmy:HO273_02705 or ppu:PP_3999.
- Precorrin 8 + 3 H+ ⇌ Hydrogenobyrinate in the cytosol. Precorrin 8X 11,12-methylmutase (EC 5.4.1.2, 5.4.99.61), encoded by pput:L483_29290 or calh:IJ00_25370.
- L-Glutamate1-semialdehyde ⇌ 5-Aminolevulinate in the cytosol. (S)-4-Amino-5-oxopentanoate 4,5-aminomutase (EC 5.4.3.8), encoded by ppun:PP4_48520 or ami:Amir_3134.
- 2 5-Aminolevulinate → Porphobilinogen + 2 H2O + H+ in the cytosol. 5-Aminolevulinate hydro-lyase(adding 5-aminolevulinate and (EC 4.2.1.24), encoded by ppt:PPS_2998.
- H2O + 4 Porphobilinogen → 4 NH3 + Hydroxymethylbilane in the cytosol. (4-[2-carboxyethyl]-3-[carboxymethyl]pyrrol-2-yl)methyltransferase (hydrolysing) (EC 2.5.1.61, 4.3.1.8), encoded by ppun:PP4_01840.
- Hydroxymethylbilane ⇌ H2O + UroporphyrinogenIII in the cytosol. Hydroxymethylbilane hydro-lyase(cyclizing) (EC 4.2.1.75), encoded by ppun:PP4_01850.
- 4 H+ + UroporphyrinogenIII → 4 CO2 + CoproporphyrinogenIII in the cytosol. Uroporphyrinogen Iii Decarboxylase (EC 4.1.1.37), encoded by pput:L483_30515.
- CoproporphyrinogenIII + 2 S-Adenosyl-L-methionine ⇌ 2 L-Methionine + ProtoporphyrinogenIX + 2 5'-Deoxyadenosine + 2 CO2 in the cytosol. Coproporphyrinogen-Iii:S-Adenosyl-L-Methionine Oxidoreductase(Decarboxylating) (EC 1.3.98.3, 1.3.99.22), encoded by mox:DAMO_2121 or rum:CK1_39430 or ppb:PPUBIRD1_1592.
- 3 O2 + 2 ProtoporphyrinogenIX ⇌ 6 H2O + 2 Protoporphyrin in the cytosol. Protoporphyrinogen Oxidase (Ppox) (EC 1.3.3.4), encoded by fal:FRAAL2102 or rud:TH61_01055.
- Mg + Protoporphyrin + H2O + ATP ⇌ Mg-protoporphyrin IX + ADP + Phosphate + 3 H+ in the cytosol. Magnesium-protoporphyrin IX chelatase (EC 6.6.1.1), encoded by ppb:PPUBIRD1_2291 or hch:HCH_06466 or cij:WG74_05010 or mka:MK0192.
- Fe2+ + Protoporphyrin ⇌ Heme + 2 H+ in the cytosol. FCLT (EC 4.99.1.1), encoded by ppg:PputGB1_0785.
- H2O + Heme + Farnesyldiphosphate ⇌ hemeO + PPi + H+ in the cytosol. Heme O Biosynthesis (EC 2.5.1.-), encoded by ppt:PPS_0074 or ppg:PputGB1_0853.
- O2 + 2 H+ + CoproporphyrinogenIII → 2 H2O + 2 CO2 + ProtoporphyrinogenIX in the cytosol. Coproporphyrinogen Iii Oxidase (EC 1.3.3.3), encoded by ppg:PputGB1_0089.
- O2 + 4 H+ + 4 Fe2+ ⇌ 4 fe3 + 2 H2O in the cytosol. Ferroxidase, Iron Ii:Oxygen Oxidoreductase (EC 1.16.3.1), encoded by pmos:O165_016955 or pput:L483_29430 or ppg:PputGB1_0511 or dvn:HQ394_11640 or txi:TH3_14525 or msd:MYSTI_00116.
- UroporphyrinogenI + 4 H+ → CoproporphyrinogenI + 4 CO2 in the cytosol. RXN-10642 (EC 4.1.1.37), encoded by pput:L483_30515.
- 2 Bilirubin + O2 → 2 Biliverdin + 2 H2O in the cytosol. Bilirubin:oxygen oxidoreductase (EC 1.3.3.5), encoded by pue:FV140_01735.
- Dimethylbenzimidazole + Nicotinate ribonucleotide ⇌ H+ + Niacin + alpha-Ribazole 5'-phosphate in the cytosol. CobT (EC 2.4.2.21), encoded by ppun:PP4_40920.
- alpha-Ribazole 5'-phosphate + H2O → alpha-Ribazole + Phosphate in the cytosol. alpha-ribazole 5-phosphate phosphatase (EC 3.1.3.73), encoded by ppuh:B479_06435 or tmo:TMO_3152 or thep:DYI95_010310.

Genes: ppg:PputGB1_1274, ppun:PP4_40950, pbh:AAW51_3750, thv:ADU37_CDS17790, msl:Msil_2052, pput:L483_29290, calh:IJ00_25370, ppun:PP4_40940, mox:DAMO_2121, rum:CK1_39430, ppb:PPUBIRD1_1592, ppg:PputGB1_4886, ppun:PP4_48520, ami:Amir_3134, ppt:PPS_4344, ppt:PPS_1323, tto:Thethe_02117, ppuh:B479_06435, tmo:TMO_3152, thep:DYI95_010310, ppf:Pput_0210, ppt:PPS_1654, fmy:HO273_02705, ppu:PP_3999, ppuh:B479_06400, ppf:Pput_4038, ppg:PputGB1_0089, pput:L483_29280, ppf:Pput_2353, ppb:PPUBIRD1_2291, hch:HCH_06466, cij:WG74_05010, mka:MK0192, fpr:FP2_02770, fpa:FPR_29210, ppf:Pput_4709, pth:PTH_0951, fpra:CG447_11805, ppg:PputGB1_0785, ppt:PPS_2998, ppun:PP4_01850, fal:FRAAL2102, rud:TH61_01055, pmos:O165_016955, pput:L483_29430, ppg:PputGB1_0511, dvn:HQ394_11640, txi:TH3_14525, msd:MYSTI_00116, kal:KALB_1452, pput:L483_30515, ppg:PputGB1_1277, ppx:T1E_1713, ppt:PPS_0074, ppg:PputGB1_0853, ppb:PPUBIRD1_2378, pput:L483_29310, pue:FV140_01735, pput:L483_19690, ppt:PPS_4671, ppun:PP4_01840, ppun:PP4_48990, ppun:PP4_40920